Organism: Thermobifida cellulosilytica TB100. Proteins placed by automatic annotation (unreviewed entries).

Sub-pathway: alpha-ribazole from 5,6-dimethylbenzimidazole
Step 1 of 2: nicotinate-nucleotide--dimethylbenzimidazole phosphoribosyltransferase (EC 2.4.2.21). Genes: cobT (AC529_11040, A0A147KHA4)
  5,6-dimethylbenzimidazole + nicotinate beta-D-ribonucleotide = alpha-ribazole 5'-phosphate + nicotinate + H(+) [RHEA:11196]

Pathway: alpha-ribazole biosynthesis (nucleoside biosynthesis) in Thermobifida cellulosilytica TB100.
